MapMan bin: Chromatin organisation > post-translational histone modification > histone lysine methylation > class-I histone methyltransferase activities
Species: Lactuca sativa
Database: MapMan bin assignment (PLAZA 5.0)
Identifier: 12.3.3.2
Parent bin: Chromatin organisation > post-translational histone modification > histone lysine methylation
Child terms with annotated genes: Chromatin organisation > post-translational histone modification > histone lysine methylation > class-I histone methyltransferase activities > PRC2 histone methylation complex (30)

Chromatin organisation > post-translational histone modification > histone lysine methylation > class-I histone methyltransferase activities > PRC2 histone methylation complex (30):
- Lsat_1_v5_gn_9_118141
- Lsat_1_v5_gn_1_36500
- Lsat_1_v5_gn_2_128261
- Lsat_1_v5_gn_4_165081
- Lsat_1_v5_gn_5_113860
- Lsat_1_v5_gn_8_9821
- Lsat_1_v5_gn_5_148361
- Lsat_1_v5_gn_3_56640
- Lsat_1_v5_gn_2_127041
- Lsat_1_v5_gn_2_82680
- Lsat_1_v5_gn_7_53761
- Lsat_1_v5_gn_8_4361
- Lsat_1_v5_gn_8_166720
- Lsat_1_v5_gn_9_2760
- Lsat_1_v5_gn_1_120581
- Lsat_1_v5_gn_7_20360
- Lsat_1_v5_gn_7_108381
- Lsat_1_v5_gn_8_62140
- Lsat_1_v5_gn_9_7541
- Lsat_1_v5_gn_6_760
- Lsat_1_v5_gn_5_51360
- Lsat_1_v5_gn_9_3980
- Lsat_1_v5_gn_8_93421
- Lsat_1_v5_gn_6_1001
- Lsat_1_v5_gn_4_14760
- Lsat_1_v5_gn_2_85201
- Lsat_1_v5_gn_9_76440
- Lsat_1_v5_gn_7_77940
- Lsat_1_v5_gn_9_6040
- Lsat_1_v5_gn_6_840
